MapMan bin: Protein translocation > mitochondrion > inner mitochondrion membrane TIM translocation system
Species: Coffea canephora
Database: MapMan bin assignment (PLAZA 5.0)
Identifier: 23.2.3
Parent bin: Protein translocation > mitochondrion
Child terms with annotated genes: Protein translocation > mitochondrion > inner mitochondrion membrane TIM translocation system > component Pam16 (2); Protein translocation > mitochondrion > inner mitochondrion membrane TIM translocation system > component Pam18 (3); Protein translocation > mitochondrion > inner mitochondrion membrane TIM translocation system > component Tim44 (1); Protein translocation > mitochondrion > inner mitochondrion membrane TIM translocation system > component Tim17 (2); Protein translocation > mitochondrion > inner mitochondrion membrane TIM translocation system > component Tim23 (1); Protein translocation > mitochondrion > inner mitochondrion membrane TIM translocation system > component Tim21 (1); Protein translocation > mitochondrion > inner mitochondrion membrane TIM translocation system > phosphatase component Tim50 (1); Protein translocation > mitochondrion > inner mitochondrion membrane TIM translocation system > component B14-7 (2)

Protein translocation > mitochondrion > inner mitochondrion membrane TIM translocation system > component Pam16 (2):
Cc04_g05850 Cc03_g11120

Protein translocation > mitochondrion > inner mitochondrion membrane TIM translocation system > component Pam18 (3):
- Cc06_g03590
- Cc09_g02820
- Cc04_g09030

Protein translocation > mitochondrion > inner mitochondrion membrane TIM translocation system > component Tim44 (1):
Cc01_g18340

Protein translocation > mitochondrion > inner mitochondrion membrane TIM translocation system > component Tim17 (2):
Cc08_g09910, Cc11_g06900

Protein translocation > mitochondrion > inner mitochondrion membrane TIM translocation system > component Tim23 (1):
Cc04_g01650

Protein translocation > mitochondrion > inner mitochondrion membrane TIM translocation system > component Tim21 (1):
Cc00_g20470

Protein translocation > mitochondrion > inner mitochondrion membrane TIM translocation system > phosphatase component Tim50 (1):
- Cc05_g14840

Protein translocation > mitochondrion > inner mitochondrion membrane TIM translocation system > component B14-7 (2):
Cc00_g14600, Cc06_g22060
